Organism: Arabidopsis thaliana
Source: MapMan bin assignment (MapMan store resource 532)

Genes assigned to this bin (1):
- AT1G53710 (Calcineurin-like metallo-phosphoesterase superfamily protein)

MapMan bin: Protein modification > lipidation > glycophosphatidylinositol (GPI) anchor addition > GPI remodeling > ethanolamine phosphate transferase (PGAP5)
Identifier: 18.3.4.3.1
Parent bin: Protein modification > lipidation > glycophosphatidylinositol (GPI) anchor addition > GPI remodeling
